Organism: Homo sapiens

Components:
- GNAT3 (Guanine nucleotide-binding protein G(t) subunit alpha-3, UniProt A8MTJ3)
- RAP2B (Ras-related protein Rap-2b, UniProt P61225)
- OTUD3 (OTU domain-containing protein 3, UniProt Q5T2D3)

hu.MAP: huMAP3_13880.1
Evidence: machine learning method evidence used in automatic assertion (ECO:0008004)

Complex: Predicted complex GNAT3-OTUD3-RAP2B
Complex Portal accession: CPX-12573